1795832.3 (emmamglass/ProbioticsAndWomensHealth): Fluorobenzoate degradation
Organism: Eikenella halliae
7 reactions and 2 genes.
The model file names no subsystems; reactions are grouped by the subsystem or pathway that their identifiers have in BiGG, VMH, KEGG or MetaCyc, so a group may be only a fragment of its pathway.
Gene identifiers with a prefix, such as bpsl:WS57_00505, appear to be sequence matches in KEGG and can belong to other species.

- 4-Fluorobenzoate + NADH + O2 + H+ <-> 4-Fluorocyclohexadiene-cis,cis-1,2-diol-1-carboxylate + NAD in the cytosol. 4-fluorobenzoate,NADH:oxygen oxidoreductase (1,2-hydroxylating) (EC 1.14.12.10), encoded by bpsl:WS57_00505.
- 2-Fluorobenzoate + NADH + O2 + H+ <-> 2-Fluorocyclohexadiene-cis,cis-1,2-diol-1-carboxylate + NAD in the cytosol. 2-fluorobenzoate,NADH:oxygen oxidoreductase (1,2-hydroxylating) (EC 1.14.12.10), encoded by bpsl:WS57_00505.
- 3-Fluorobenzoate + NADH + O2 + H+ <-> 3-Fluorocyclohexadiene-cis,cis-1,2-diol-1-carboxylate + NAD in the cytosol. 3-fluorobenzoate,NADH:oxygen oxidoreductase (1,2-hydroxylating) (EC 1.14.12.10), encoded by bpsl:WS57_00505.
- NADH + O2 + H+ + 2-Fluorobenzoate <-> 6-Fluorocyclohexadiene-cis,cis-1,2-diol-1-carboxylate + NAD in the cytosol. 2-fluorobenzoate,NADH:oxygen oxidoreductase (1,2-hydroxylating) (EC 1.14.12.10), encoded by bpsl:WS57_00505.
- NADH + O2 + H+ + 3-Fluorobenzoate <-> 5-Fluorocyclohexadiene-cis,cis-1,2-diol-1-carboxylate + NAD in the cytosol. 3-fluorobenzoate,NADH:oxygen oxidoreductase (1,2-hydroxylating) (EC 1.14.12.10), encoded by bpsl:WS57_00505.
- 5-Fluoromuconolactone + H2O <-> F- + 2 H+ + Maleylacetate in the cytosol. 5-fluoromuconolactone lactonohydrolase (EC 3.1.1.45), encoded by llu:AKJ09_01258.
- 4-Fluoromuconolactone + H2O <-> 2 H+ + F- + Maleylacetate in the cytosol. 4-fluoromuconolactone lactonohydrolase (EC 3.1.1.45), encoded by llu:AKJ09_01258.